biotin-carboxyl carrier protein assembly

Organism: Zea mays M37W
Source: MaizeGDB_E2P2_M37W E2P2 pathway table (computationally predicted pathway/genome database)

Identifier: PWY0-1264
Synonyms: BCCP assembly; [biotin-carboxyl carrier protein]
Pathway class: Generation of Precursor Metabolites and Energy
Linked pathways: acetyl-CoA -> pyruvate decarboxylation to acetyl CoA; malonyl-CoA -> fatty acid biosynthesis initiation I
Evidence in the reference record: experimental

Summary (from the reference record of this pathway):
General Background Biotin-dependent carboxylases constitute a group of enzymes with many common features in structure and mechanism. These enzymes have been identified in prokaryotic and eukaryotic organisms. Some members of this family include acetyl-CoA carboxylase, propionyl-CoA carboxylase, pyruvate decarboxylase and the Propionibacterium freudenreichii transcarboxylase [PMID 8366018]. These enzymes are involved in various metabolic reactions such as lipogenesis, gluconeogenesis, and amino acid metabolism. Another group of bioin-dependent enzymes are the decarboxylases mediating sodium transport [PMID 2896195] (for an example, see biotin-dependent malonate decarboxylase from Malonomonas rubra). The different biotin-dependent enzymes have different architectures in different organisms. For example, eukaryotic acetyl-CoA carboxylases contain three functional modules in one large polypeptide (biotin carboxylase/biotin-carboxyl-carrier protein/carboxyltransferase), eukaryotic propionyl-CoA-carboxylases and bifunctional acetyl/propionyl-CoA carboxylases of Mycobacteria are composed of a coupled biotin carboxylase/biotin-carboxyl-carrier protein polypeptide and separate carboxyltransferase proteins, while all the subunits of Escherichia coli acetyl-CoA carboxylase exist as single proteins [PMID 8102604, 7909542, 8772169]. About This Pathway The enzyme acetyl-CoA carboxylase is one of the key enzymes in the biosynthesis of fatty acids (see superpathway of fatty acid biosynthesis initiation (E. coli)). The Escherichia coli K-12 enzyme complex is composed of two catalytic units and one carrier protein, encoded by four different genes. The catalytic units are biotin carboxylase (BC), a homodimer encoded by the accC gene, and acetyl-CoA carboxylase (ACCT), an α2β2 tetramer, encoded by the accA and accD genes. The carrier protein is the biotin carboxyl carrier protein (BCCP), a homodimer encoded by the accB gene. The BCCP monomer is biotinylated by the enzyme biotin-[acetyl-CoA-carboxylase] ligase. Following dimerization of the biotinylated monomers, biotin carboxylase (BC) catalyzes the addition of CO2 to the carrier protein dimer, forming a carboxylated-biotinylated [BCCP dimer] (carboxy-BCCP). a carboxylated-biotinylated [BCCP dimer] in turn is the substrate for ACCT, which transfers the carboxy group to acetyl-CoA, resulting in the formation of malonyl-CoA and the regeneration of biotin carboxyl carrier protein (dimer). Both biotinylation and carboxylation of the carrier protein require ATP, while the last step, transfer of the carboxy group to acetyl-CoA, does not [PMID 15749055]. The pathway has been summarized by the EC reaction 6.4.1.2, as follows: ATP + acetyl-CoA + hydrogencarbonate → malonyl-CoA + ADP + phosphate + H+

Steps:
1. a [biotin carboxyl-carrier protein]-L-lysine + biotin + ATP => diphosphate + AMP + a [biotin carboxyl-carrier protein]-N6-biotinyl-L-lysine + H+ (EC 6.3.4.15; BIOTINLIG-RXN)
   enzyme: biotin--[biotin carboxyl-carrier protein] ligase, encoded by Zm00032ab240540
2. 2 [biotin carboxyl-carrier protein]-N6-biotinyl-L-lysine => a [biotin carboxyl-carrier-protein dimer]-N6-biotinyl-L-lysine (RXN-7101; spontaneous)
3. a [biotin carboxyl-carrier-protein dimer]-N6-biotinyl-L-lysine + hydrogen carbonate + ATP => phosphate + a [carboxyl-carrier protein dimer]-N6-carboxybiotinyl-L-lysine + ADP + H+ (EC 6.3.4.14; BIOTIN-CARBOXYL-RXN)
   enzyme: biotin carboxylase, encoded by Zm00032ab067190, Zm00032ab089560, Zm00032ab125830, Zm00032ab231410, Zm00032ab438530
   follows step 4
4. acetyl-CoA + a [carboxyl-carrier protein dimer]-N6-carboxybiotinyl-L-lysine => malonyl-CoA + a [biotin carboxyl-carrier-protein dimer]-N6-biotinyl-L-lysine (EC 2.1.3.15; RXN0-5055)
   no enzyme is linked to this step in the database

Genes (6): Zm00032ab240540, Zm00032ab067190, Zm00032ab089560, Zm00032ab125830, Zm00032ab231410, Zm00032ab438530
